Phosphatidylglycerol biosynthesis in Tetraodon nigroviridis

Class: Phospholipid metabolism. Proteins placed by automatic annotation (unreviewed entries).

Sub-pathway: phosphatidylglycerol from CDP-diacylglycerol
Step 1 of 2: CDP-diacylglycerol--glycerol-3-phosphate 1-phosphatidyltransferase (EC 2.7.8.5). Genes: ENSTNIG00000001288.1 (H3BZ52), ENSTNIG00000004817.1 (H3CGV0)
  a CDP-1,2-diacyl-sn-glycerol + sn-glycerol 3-phosphate = a 1,2-diacyl-sn-glycero-3-phospho-(1'-sn-glycero-3'-phosphate) + CMP + H(+) [RHEA:12593]
